Organism: Actinidia chinensis
Source: MapMan bin assignment (PLAZA 5.0)

Genes assigned to this bin (81):
Actinidia21903, Actinidia10155, Actinidia21308, Actinidia16447, Actinidia20061, Actinidia12005, Actinidia05826, Actinidia05114, Actinidia17201, Actinidia09929, Actinidia22277, Actinidia02364, Actinidia29476, Actinidia24163, Actinidia29758, Actinidia29477, Actinidia05323, Actinidia04649, Actinidia38398, Actinidia07272, Actinidia40188, Actinidia27751, Actinidia14864, Actinidia17739, Actinidia37941,
Actinidia04361, Actinidia10296, Actinidia06484, Actinidia32947, Actinidia11864, Actinidia20247, Actinidia05717, Actinidia39821, Actinidia25462, Actinidia14001, Actinidia06235, Actinidia13037, Actinidia03460, Actinidia11206, Actinidia22945, Actinidia33591, Actinidia40187, Actinidia08515, Actinidia02132, Actinidia02351, Actinidia35906, Actinidia02934, Actinidia03479, Actinidia20048, Actinidia18651,
Actinidia16053, Actinidia04006, Actinidia18857, Actinidia35162, Actinidia06592, Actinidia28939, Actinidia04412, Actinidia03278, Actinidia07197, Actinidia28728, Actinidia31307, Actinidia24556, Actinidia00692, Actinidia15234, Actinidia14434, Actinidia03897, Actinidia18263, Actinidia09724, Actinidia09148, Actinidia31740, Actinidia21241, Actinidia23480, Actinidia25716, Actinidia16629, Actinidia14220,
Actinidia05827, Actinidia13746, Actinidia29328, Actinidia32512, Actinidia08514, Actinidia29618

MapMan bin: Protein homeostasis > proteolysis > aspartic-type peptidase activities > A1-class protease (Pepsin)
Identifier: 19.4.3.1
Parent bin: Protein homeostasis > proteolysis > aspartic-type peptidase activities
